Receptor: gas1
Organism: Xenopus tropicalis

Ligands in cell-cell communication lists:
1. dhh: listed by ConnectomeDB2025; inferred from the human pair; PMID 33028094
2. shh: listed by ConnectomeDB2025; inferred from the human pair; PMID 25535338